L-serine biosynthesis in Antarctobacter heliothermus

Class: Amino-acid biosynthesis. Proteins placed by automatic annotation (unreviewed entries).

Sub-pathway: L-serine from 3-phospho-D-glycerate
Step 1 of 3: phosphoglycerate dehydrogenase (EC 1.1.1.95). Genes: serA (ANTHELSMS3_01443, A0A222E2F0)
  (2R)-3-phosphoglycerate + NAD(+) = 3-phosphooxypyruvate + NADH + H(+) [RHEA:12641]
Step 2 of 3: phosphoserine transaminase (EC 2.6.1.52). Genes: serC (ANTHELSMS3_01442, A0A222E1T5)
  O-phospho-L-serine + 2-oxoglutarate = 3-phosphooxypyruvate + L-glutamate [RHEA:14329]
Step 3 of 3: phosphoserine phosphatase (EC 3.1.3.3). Genes: serB (ANTHELSMS3_01229, A0A222E179)
  O-phospho-D-serine + H2O = D-serine + phosphate [RHEA:24873]
  O-phospho-L-serine + H2O = L-serine + phosphate [RHEA:21208]
